A KEGG organism pathway
Organism: Phalacrocorax aristotelis (European shag) (Eukaryotes > Animals > Birds > other Neoaves)
Genes are placed on KEGG's reference pathway by orthology. The organism may not use every step.
Only part of this genome's gene assignments is listed here.

Interactions and regulation (reference wiring, genes placed by orthology):
- L-Leucine inhibits SESN2.
- SESN2 inhibits MIOS group (MIOS, WDR24, WDR59, SEC13).
- MIOS group inhibits DEPDC5/NPRL3.
- DEPDC5/NPRL3 inhibits 142063028 [RRAGA_B].
- 142063028 [RRAGA_B] binds RRAGD/RRAGC.
- L-Arginine inhibits CASTOR1.
- CASTOR1 inhibits MIOS group.
- CASTOR1 binds CASTOR2.
- AMP activates PRKAA1/PRKAA2.
- PRKAA1/PRKAA2 activates the complex of TSC1/TSC2 + TBC1D7 by phosphorylation.
- PRKAA1/PRKAA2 inhibits MTOR by phosphorylation.
- The complex of TSC1/TSC2 + TBC1D7 inhibits RHEB.
- RHEB activates MTOR.
- MTOR binds MLST8, TELO2 and TTI1.
- MTOR activates CLIP1, GRB10, LPIN2/LPIN1/LPIN3 and RPS6KB2/RPS6KB1 by phosphorylation.
- MTOR inhibits ULK1/ULK2 and EIF4EBP1 by phosphorylation.
- TELO2 binds TTI1.
- RPS6KB2/RPS6KB1 activates EIF4B and RPS6 by phosphorylation.
- The complex of STK11 + STRADA/STRADB + CAB39L/CAB39 activates PRKAA1/PRKAA2 by phosphorylation.
- SLC38A9 activates LAMTOR1 group (LAMTOR1, LAMTOR2, LAMTOR3, LAMTOR4).
- LAMTOR1 group activates the complex of 142063028 [RRAGA_B] + RRAGD/RRAGC.
- The complex of 142063028 [RRAGA_B] + RRAGD/RRAGC activates MTOR.
- ATP6V1A group (ATP6V1A, ATP6V1B2, ATP6V1B1, ATP6V1C1, ATP6V1C2, ATP6V1D, ATP6V1E1, ATP6V1G3, ATP6V1G1, ATP6V1H) activates LAMTOR1 group.
- FNIP1/FNIP2 activates the complex of 142063028 [RRAGA_B] + RRAGD/RRAGC.
- SKP2 inhibits 142063028 [RRAGA_B] by ubiquitination.
- RNF152 inhibits 142063028 [RRAGA_B] by ubiquitination.
- WNT1 group (WNT1, WNT2, WNT2B, WNT4, WNT5A, WNT5B, WNT6, WNT7A, WNT7B, WNT10A, WNT11, WNT16, 142063937 [WNT4], 142063157 [WNT11]) activates the complex of FZD1 group (FZD1, FZD7, FZD2, FZD3, FZD4, FZD8, FZD5, FZD6, FZD10, FZD9) + LRP5/LRP6.
- The complex of FZD1 group + LRP5/LRP6 activates DVL3/DVL1.
- DVL3/DVL1 inhibits GSK3B.
- GSK3B activates the complex of TSC1/TSC2 + TBC1D7 by phosphorylation.
- FZD1 group binds LRP5/LRP6.
- TNFRSF1A activates IKBKB.
- IKBKB inhibits the complex of TSC1/TSC2 + TBC1D7 by phosphorylation.
- DDIT4 activates the complex of TSC1/TSC2 + TBC1D7.
- DEPTOR/142064101 [DEPTOR] inhibits MTOR.
- PTEN inhibits Phosphatidylinositol-3,4,5-trisphosphate by phosphorylation.
- Phosphatidylinositol-3,4,5-trisphosphate activates PDPK1.
- PDPK1 activates AKT2/AKT3/AKT1 by phosphorylation.
- AKT2/AKT3/AKT1 activates CHUK.
- AKT2/AKT3/AKT1 inhibits the complex of TSC1/TSC2 + TBC1D7 by phosphorylation.
- CHUK activates MTOR by phosphorylation.
- MTOR binds RICTOR/142049341 [RICTOR].
- MTOR activates RHOA, PRKCA/PRKCB and 142054744 [SGK1] by phosphorylation.
- RICTOR/142049341 [RICTOR] binds MAPKAP1 and PRR5L/PRR5.
- IGF1/INS activates IGF1R/INSR.
- IGF1R/INSR activates GRB2 and IRS1.
- GRB2 activates SOS1/SOS2.
- SOS1/SOS2 activates HRAS/KRAS/NRAS.
- HRAS/KRAS/NRAS activates BRAF/RAF1.
- BRAF/RAF1 activates MAP2K1/MAP2K2 by phosphorylation.
- MAP2K1/MAP2K2 activates MAPK1 by phosphorylation.
- MAPK1 activates RPS6KA2 group (RPS6KA2, RPS6KA3, RPS6KA6, RPS6KA1) by phosphorylation.
- MAPK1 inhibits the complex of TSC1/TSC2 + TBC1D7 by phosphorylation.
- RPS6KA2 group inhibits the complex of TSC1/TSC2 + TBC1D7 by phosphorylation.
- IRS1 activates PIK3CA group (PIK3CA, PIK3CB, PIK3CD, PIK3R2, PIK3R1, PIK3R3) by phosphorylation.
- PIK3CA group activates Phosphatidylinositol-3,4,5-trisphosphate.
- PIK3CA group activates MTOR by phosphorylation.
- GRB10 inhibits IGF1R/INSR.
- RPS6KB2/RPS6KB1 inhibits IRS1 by phosphorylation.

Genes:
- WNT2 (142051722): wingless-type MMTV integration site family, member 2 [K00182]
- WNT2B (142067145): wingless-type MMTV integration site family, member 2 [K00182]
- 142063937: wingless-type MMTV integration site family, member 4 [K00408]
- WNT4 (142066574): wingless-type MMTV integration site family, member 4 [K00408]
- WNT5A (142058630): wingless-type MMTV integration site family, member 5 [K00444]
- WNT5B (142067303): wingless-type MMTV integration site family, member 5 [K00444]
- WNT6 (142057079): wingless-type MMTV integration site family, member 6 [K00445]
- WNT7A (142058816): wingless-type MMTV integration site family, member 7 [K00572]
- WNT7B (142065810): wingless-type MMTV integration site family, member 7 [K00572]
- PIK3CA (142059609): phosphatidylinositol-4,5-bisphosphate 3-kinase catalytic subunit alpha/beta/delta [K00922; EC 2.7.1.153]
- PIK3CB (142059935): phosphatidylinositol-4,5-bisphosphate 3-kinase catalytic subunit alpha/beta/delta [K00922; EC 2.7.1.153]
- PIK3CD (142066509): phosphatidylinositol-4,5-bisphosphate 3-kinase catalytic subunit alpha/beta/delta [K00922; EC 2.7.1.153]
- PTEN (142064622): phosphatidylinositol-3,4,5-trisphosphate 3-phosphatase and dual-specificity protein phosphatase PTEN [K01110; EC 3.1.3.16, 3.1.3.48, 3.1.3.67]
- WNT10A (142057080): wingless-type MMTV integration site family, member 10 [K01357]
- 142063157: wingless-type MMTV integration site family, member 11 [K01384]
- WNT11 (142066058): wingless-type MMTV integration site family, member 11 [K01384]
- WNT16 (142051735): wingless-type MMTV integration site family, member 16 [K01558]
- ATP6V1H (142053400): V-type H+-transporting ATPase subunit H [K02144]
- ATP6V1A (142063622): V-type H+-transporting ATPase subunit A [K02145; EC 7.1.2.2]
- ATP6V1B2 (142048119): V-type H+-transporting ATPase subunit B [K02147]
- ATP6V1B1 (142056814): V-type H+-transporting ATPase subunit B [K02147]
- ATP6V1C1 (142053633): V-type H+-transporting ATPase subunit C [K02148]
- ATP6V1C2 (142054354): V-type H+-transporting ATPase subunit C [K02148]
- ATP6V1D (142061755): V-type H+-transporting ATPase subunit D [K02149]
- ATP6V1E1 (142067222): V-type H+-transporting ATPase subunit E [K02150]
- ATP6V1G3 (142058360): V-type H+-transporting ATPase subunit G [K02152]
- ATP6V1G1 (142065756): V-type H+-transporting ATPase subunit G [K02152]
- FZD2 (142067806): frizzled 2 [K02235]
- FZD3 (142054230): frizzled 3 [K02329]
- DVL3 (142059877): segment polarity protein dishevelled [K02353]
- DVL1 (142066505): segment polarity protein dishevelled [K02353]
- FZD4 (142051614): frizzled 4 [K02354]
- FZD8 (142052417): frizzled 5/8 [K02375]
- FZD5 (142057540): frizzled 5/8 [K02375]
- FZD6 (142053636): frizzled 6 [K02376]
- FZD1 (142052545): frizzled 1/7 [K02432]
- FZD7 (142057550): frizzled 1/7 [K02432]
- PIK3R2 (142049233): phosphoinositide-3-kinase regulatory subunit alpha/beta/delta [K02649]
- PIK3R1 (142050821): phosphoinositide-3-kinase regulatory subunit alpha/beta/delta [K02649]
- PIK3R3 (142059214): phosphoinositide-3-kinase regulatory subunit alpha/beta/delta [K02649]
- PRKCA (142065433): classical protein kinase C alpha type [K02677; EC 2.7.11.13]
- HRAS (142057765): GTPase HRas [K02833]
- FZD10 (142064835): frizzled 9/10 [K02842]
- FZD9 (142066027): frizzled 9/10 [K02842]
- RPS6 (142050234): small subunit ribosomal protein S6e [K02991]
- LRP5 (142057756): low density lipoprotein receptor-related protein 5/6 [K03068]
- LRP6 (142065709): low density lipoprotein receptor-related protein 5/6 [K03068]
- GSK3B (142063428): glycogen synthase kinase 3 beta [K03083; EC 2.7.11.26]
- SOS1 (142055046): son of sevenless [K03099]
- SOS2 (142062221): son of sevenless [K03099]
- TNFRSF1A (142063550): tumor necrosis factor receptor superfamily member 1A [K03158]
- WNT1 (142048538): wingless-type MMTV integration site family, member 1 [K03209]
- EIF4B (142051385): translation initiation factor 4B [K03258]
- SKP2 (142050657): F-box and leucine-rich repeat protein 1 (S-phase kinase-associated protein 2) [K03875]
- GRB2 (142065180): growth factor receptor-bound protein 2 [K04364]
- BRAF (142068003): B-Raf proto-oncogene serine/threonine-protein kinase [K04365; EC 2.7.11.1]
- RAF1 (142058825): RAF proto-oncogene serine/threonine-protein kinase [K04366; EC 2.7.11.1]
- MAP2K1 (142060493): mitogen-activated protein kinase kinase 1 [K04368; EC 2.7.12.2]
- MAP2K2 (142049604): mitogen-activated protein kinase kinase 2 [K04369; EC 2.7.12.2]
- LAMTOR3 (142056272): ragulator complex protein LAMTOR3 [K04370]
- MAPK1 (142065014): mitogen-activated protein kinase 1/3 [K04371; EC 2.7.11.24]
- RPS6KA2 (142054899): ribosomal protein S6 kinase alpha-1/2/3/6 [K04373; EC 2.7.11.1]
- RPS6KA3 (142058833): ribosomal protein S6 kinase alpha-1/2/3/6 [K04373; EC 2.7.11.1]
- RPS6KA6 (142063195): ribosomal protein S6 kinase alpha-1/2/3/6 [K04373; EC 2.7.11.1]
- RPS6KA1 (142066846): ribosomal protein S6 kinase alpha-1/2/3/6 [K04373; EC 2.7.11.1]
- AKT2 (142049032): RAC serine/threonine-protein kinase [K04456; EC 2.7.11.1]
- AKT3 (142055430): RAC serine/threonine-protein kinase [K04456; EC 2.7.11.1]
- AKT1 (142062095): RAC serine/threonine-protein kinase [K04456; EC 2.7.11.1]
- CHUK (142064487): inhibitor of nuclear factor kappa-B kinase subunit alpha [K04467; EC 2.7.11.10]
- RHOA (142058648): Ras homolog gene family, member A [K04513]
- INS (142057124): insulin [K04526]
- INSR (142049283): insulin receptor [K04527; EC 2.7.10.1]
- RPS6KB2 (142057052): ribosomal protein S6 kinase beta [K04688; EC 2.7.11.1]
- RPS6KB1 (142066205): ribosomal protein S6 kinase beta [K04688; EC 2.7.11.1]
- IGF1R (142060443): insulin-like growth factor 1 receptor [K05087; EC 2.7.10.1]
- IGF1 (142048260): insulin-like growth factor 1 [K05459]
- PDPK1 (142062315): 3-phosphoinositide dependent protein kinase-1 [K06276; EC 2.7.11.1]
- PRKAA1 (142049935): 5'-AMP-activated protein kinase, catalytic alpha subunit [K07198; EC 2.7.11.31]
- PRKAA2 (142059118): 5'-AMP-activated protein kinase, catalytic alpha subunit [K07198; EC 2.7.11.31]
- MTOR (142066442): serine/threonine-protein kinase mTOR [K07203; EC 2.7.11.1]
- EIF4EBP1 (142068254): eukaryotic translation initiation factor 4E binding protein 1 [K07205]
- TSC1 (142065658): tuberous sclerosis 1 [K07206]
- TSC2 (142062366): tuberous sclerosis 2 [K07207]
- RHEB (142052370): Ras homolog enriched in brain [K07208]
- IKBKB (142048110): inhibitor of nuclear factor kappa-B kinase subunit beta [K07209; EC 2.7.11.10]
- STK11 (142049529): serine/threonine-protein kinase 11 [K07298; EC 2.7.11.1]
- KRAS (142066366): GTPase KRas [K07827]
- NRAS (142067002): GTPase NRas [K07828]
- MLST8 (142062357): target of rapamycin complex subunit LST8 [K08266]
- 142049341: rapamycin-insensitive companion of mTOR [K08267]
- RICTOR (142050747): rapamycin-insensitive companion of mTOR [K08267]
- ULK2 (142066059): serine/threonine-protein kinase ULK2 [K08269; EC 2.7.11.1]
- DDIT4 (142064425): DNA-damage-inducible transcript 4 [K08270]
- STRADA (142068028): STE20-related kinase adapter protein alpha [K08271]
- CAB39L (142054286): calcium binding protein 39 [K08272]
- CAB39 (142059942): calcium binding protein 39 [K08272]
- CLIP1 (142064997): CAP-Gly domain-containing linker protein 1 [K10421]
- TELO2 (142062809): telomere length regulation protein [K11137]
- 142054744: serum/glucocorticoid-regulated kinase 1 [K13302; EC 2.7.11.1]
- SLC7A5 (142060870): solute carrier family 7 (L-type amino acid transporter), member 5 [K13780]
- SEC13 (142058424): protein transport protein SEC13 [K14004]
- SLC38A9 (142050803): solute carrier family 38 (sodium-coupled neutral amino acid transporter), member 9 [K14995]
- RNF152 (142053095): E3 ubiquitin-protein ligase RNF152 [K15705; EC 2.3.2.27]
- LPIN2 (142053314): phosphatidate phosphatase LPIN [K15728; EC 3.1.3.4]
- LPIN1 (142054343): phosphatidate phosphatase LPIN [K15728; EC 3.1.3.4]
- LPIN3 (142064117): phosphatidate phosphatase LPIN [K15728; EC 3.1.3.4]
- IRS1 (142059904): insulin receptor substrate 1 [K16172]
- 142063028: Ras-related GTP-binding protein A/B [K16185]
- RRAGD (142054558): Ras-related GTP-binding protein C/D [K16186]
- RRAGC (142066720): Ras-related GTP-binding protein C/D [K16186]
- STRADB (142057554): STE20-related kinase adapter protein beta [K17532]
- PRKCB (142062348): classical protein kinase C beta type [K19662; EC 2.7.11.13]
- GRB10 (142053160): growth factor receptor-bound protein 10 [K20064]
- SESN2 (142066853): sestrin 2 [K20394]
- TBC1D7 (142053011): TBC1 domain family member 7 [K20396]
- LAMTOR1 (142061759): ragulator complex protein LAMTOR1 [K20397]
- LAMTOR2 (142048285): ragulator complex protein LAMTOR2 [K20398]
- LAMTOR4 (142050958): ragulator complex protein LAMTOR4 [K20399]
- FNIP1 (142061618): folliculin-interacting protein 1 [K20400]
- FNIP2 (142056367): folliculin-interacting protein 2 [K20401]
- DEPTOR (142053681): DEP domain-containing mTOR-interacting protein [K20402]
- 142064101: DEP domain-containing mTOR-interacting protein [K20402]
- TTI1 (142063966): TELO2-interacting protein 1 [K20403]
- DEPDC5 (142064742): SEA/GATOR complex protein SEA1/DEPDC5 [K20404]
- NPRL3 (142062920): nitrogen permease regulator 3 [K20406]
- MIOS (142052590): SEA/GATOR complex protein SEA4/MIOS [K20407]
- WDR24 (142062845): SEA/GATOR complex protein SEA2/WDR24 [K20408]
- WDR59 (142061131): SEA/GATOR complex protein SEA3/WDR59 [K20409]
- MAPKAP1 (142065894): target of rapamycin complex 2 subunit MAPKAP1/AVO1 [K20410]
- PRR5L (142057739): proline-rich protein 5 [K20411]
- PRR5 (142065919): proline-rich protein 5 [K20411]
- ULK1 (142065077): serine/threonine-protein kinase ULK1 [K21357; EC 2.7.11.1]
- CASTOR1 (142064788): cytosolic arginine sensor for mTORC1 subunit 1 [K23080]
- CASTOR2 (142065932): cytosolic arginine sensor for mTORC1 subunit 2 [K23081]

Name of this pathway: mTOR signaling pathway - Phalacrocorax aristotelis (European shag)
KEGG pathway parx04150
Class: Environmental Information Processing > Signal transduction

The mammalian (mechanistic) target of rapamycin (mTOR) is a highly conserved serine/threonine protein kinase, which exists in two complexes termed mTOR complex 1 (mTORC1) and 2 (mTORC2). mTORC1 contains mTOR, Raptor, PRAS40, Deptor, mLST8, Tel2 and Tti1. mTORC1 is activated by the presence of growth factors, amino acids, energy status, stress and oxygen levels to regulate several biological processes, including lipid metabolism, autophagy, protein synthesis and ribosome biogenesis. On the other hand, mTORC2, which consists of mTOR, mSin1, Rictor, Protor, Deptor, mLST8, Tel2 and Tti1, responds to growth factors and controls cytoskeletal organization, metabolism and survival.
